Organism: Methanosphaerula palustris E1-9c. Proteins placed by automatic annotation (unreviewed entries).

Sub-pathway: succinate from succinyl-CoA (ligase route)
Step 1 of 1: succinate--CoA ligase (ADP-forming) (EC 6.2.1.5); succinate--CoA ligase (GDP-forming) (EC 6.2.1.4). Genes: sucD (Mpal_1945, B8GKV3)
  succinate + ATP + CoA = succinyl-CoA + ADP + phosphate [RHEA:17661]
  GTP + succinate + CoA = succinyl-CoA + GDP + phosphate [RHEA:22120]

Pathway: tricarboxylic acid cycle (carbohydrate metabolism) in Methanosphaerula palustris E1-9c.
